Organism: Helianthus annuus
Source: MapMan bin assignment (PLAZA 5.0)

Genes assigned to this bin (3):
- HanXRQChr03g0087681
- HanXRQChr06g0171921
- HanXRQChr17g0540751

MapMan bin: RNA biosynthesis > RNA polymerase II-dependent transcription > transcription co-activation > TFIId complex > component TAF15
Identifier: 15.3.4.2.10
Parent bin: RNA biosynthesis > RNA polymerase II-dependent transcription > transcription co-activation > TFIId complex
